Monoterpene biosynthesis

Organism: Helianthus annuus
Source: Plant Reactome R-HAN-1119274; GO: monoterpene biosynthetic process (GO:0043693)

Inferred computationally, by protein orthology, from the curated rice pathway; names of forms and residue numbers follow that pathway's proteins.

Parent pathway: Secondary metabolism

Steps:

Step 1. (-)-(4S)-limonene synthase (plastid)
Reaction: GPP -> (-)-limonene + PPi
Compartment: plastid stroma
Enzyme or catalyst: LOC110930671, (4S)-limonene synthase activity (EC 4.2.3.16)
Where:
  GPP = geranyl diphosphate
  (-)-limonene = (4S)-limonene

Genes (1): LOC110930671